A KEGG organism pathway
Organism: Flavobacterium columnare (Prokaryotes > Bacteria > Bacteroidota > Flavobacterium)
The steps and any description are KEGG's general ones. This genome's genes are matched to them by orthology.

Reactions
  3-Oxo-OPC8-CoA => OPC6-CoA. OPC6-CoA + Acetyl-CoA <=> CoA + 3-Oxo-OPC8-CoA (R07891, EC 2.3.1.16). Catalysed by acetyl-CoA acyltransferase: FCOL_05845.
  3-Oxo-OPC6-CoA => OPC4-CoA. OPC4-CoA + Acetyl-CoA <=> CoA + 3-Oxo-OPC6-CoA (R07895, EC 2.3.1.16). Catalysed by acetyl-CoA acyltransferase: FCOL_05845.
  3-Oxo-OPC4-CoA => (+)-7-Isojasmonic acid CoA. (+)-7-Isojasmonic acid CoA + Acetyl-CoA <=> CoA + 3-Oxo-OPC4-CoA (R07899, EC 2.3.1.16). Catalysed by acetyl-CoA acyltransferase: FCOL_05845.

The pathway described above: alpha-Linolenic acid metabolism - Flavobacterium columnare
KEGG pathway fco00592
Class: Metabolism > Lipid metabolism
